Organism: Magnolia biondii
Source: MapMan bin assignment (PLAZA 5.0)

Genes assigned to this bin (3):
- MBI06_g06679_MAGBIO
- MBI18_g35650_MAGBIO
- MBI07_g07142_MAGBIO

MapMan bin: Protein biosynthesis > aminoacyl-tRNA synthetase activities > leucine-tRNA ligase
Identifier: 17.2.12
Parent bin: Protein biosynthesis > aminoacyl-tRNA synthetase activities
